Nutrient uptake > transition metal homeostasis > transport > metal cation transporter (NRAMP)
Arabidopsis thaliana, MapMan bin assignment (MapMan store resource 532)

Identifier: 25.4.4.12
Parent bin: Nutrient uptake > transition metal homeostasis > transport

Genes assigned to this bin (4):
- NRAMP4 (natural resistance associated macrophage protein 4)
- NRAMP3 (natural resistance-associated macrophage protein 3)
- NRAMP5 (NRAMP metal ion transporter family protein)
- NRAMP2 (NRAMP metal ion transporter 2)
